Pathway: Pantothenate and CoA biosynthesis - Thalassovita mediterranea
KEGG pathway tmd00770
Organism: Thalassovita mediterranea (Prokaryotes > Bacteria > Alphaproteobacteria > Thalassovita)
The steps and any description are KEGG's general ones. This genome's genes are matched to them by orthology.
Class: Metabolism > Metabolism of cofactors and vitamins

[Coenzyme A biosynthesis, pantothenate => CoA (module M00120, complete in this genome)]
Step 1: Pantothenate => D-4'-Phosphopantothenate. ATP + Pantothenate <=> ADP + D-4'-Phosphopantothenate (R03018, EC 2.7.1.33). Catalysed by type I pantothenate kinase: KUV46_05250; type III pantothenate kinase: KUV46_13645.
Step 2: D-4'-Phosphopantothenate => (R)-4'-Phosphopantothenoyl-L-cysteine. CTP + D-4'-Phosphopantothenate + L-Cysteine <=> CMP + Diphosphate + (R)-4'-Phosphopantothenoyl-L-cysteine (R04231, EC 6.3.2.5). Catalysed by phosphopantothenoylcysteine decarboxylase / phosphopantothenate---cysteine ligase: coaBC (KUV46_07875).
Step 3: (R)-4'-Phosphopantothenoyl-L-cysteine => Pantetheine 4'-phosphate. (R)-4'-Phosphopantothenoyl-L-cysteine <=> Pantetheine 4'-phosphate + CO2 (R03269, EC 4.1.1.36). Catalysed by phosphopantothenoylcysteine decarboxylase / phosphopantothenate---cysteine ligase: coaBC.
Step 4: Pantetheine 4'-phosphate <=> Dephospho-CoA. ATP + Pantetheine 4'-phosphate <=> Diphosphate + Dephospho-CoA (R03035, EC 2.7.7.3). Catalysed by pantetheine-phosphate adenylyltransferase: coaD (KUV46_11885).
Step 5: Dephospho-CoA => CoA. ATP + Dephospho-CoA <=> ADP + CoA (R00130, EC 2.7.1.24). Catalysed by dephospho-CoA kinase: coaE (KUV46_05790).

[Pantothenate biosynthesis, valine/L-aspartate => pantothenate (module M00119, partly present)]
Step 1: L-Valine <=> 3-Methyl-2-oxobutanoic acid. L-Valine + 2-Oxoglutarate <=> 3-Methyl-2-oxobutanoic acid + L-Glutamate (R01214, EC 2.6.1.42). Catalysed by branched-chain amino acid aminotransferase: KUV46_07310, KUV46_09505.
Step 2: 3-Methyl-2-oxobutanoic acid => 2-Dehydropantoate. 5,10-Methylenetetrahydrofolate + 3-Methyl-2-oxobutanoic acid + H2O <=> Tetrahydrofolate + 2-Dehydropantoate (R01226, EC 2.1.2.11). Catalysed by 3-methyl-2-oxobutanoate hydroxymethyltransferase: panB (KUV46_14820).
Step 3: 2-Dehydropantoate <=> (R)-Pantoate. Reaction R02472. No gene is listed for this step.
Step 4: New starting compound: L-Aspartate => beta-Alanine. L-Aspartate <=> beta-Alanine + CO2 (R00489, EC 4.1.1.11). Catalysed by aspartate 1-decarboxylase: KUV46_01630.
Step 5: (R)-Pantoate + beta-Alanine => Pantothenate. ATP + (R)-Pantoate + beta-Alanine <=> AMP + Diphosphate + Pantothenate (R02473, EC 6.3.2.1). Catalysed by pantoate--beta-alanine ligase: panC (KUV46_00700).

[Further reactions]
  3-Aminopropanal => beta-Alanine. 3-Aminopropanal + NAD+ + H2O <=> beta-Alanine + NADH + H+ (R00904, EC 1.2.1.3). Catalysed by aldehyde dehydrogenase (NAD+): KUV46_03595.
  Pantetheine 4'-phosphate <=> Dephospho-CoA. Dephospho-CoA + H2O <=> Pantetheine 4'-phosphate + AMP (R03036, EC 3.6.1.9). Catalysed by nucleoside triphosphate diphosphatase: mazG (KUV46_12940).
  CoA + Apo-[acyl-carrier protein] => Acyl-carrier protein + Adenosine 3',5'-bisphosphate. CoA + Apo-[acyl-carrier protein] <=> Adenosine 3',5'-bisphosphate + Acyl-carrier protein (R01625, EC 2.7.8.7, 2.7.8.-). Catalysed by holo-[acyl-carrier protein] synthase: acpS (KUV46_12680); 4'-phosphopantetheinyl transferase: KUV46_10280.
  Pyruvate => (S)-2-Acetolactate. (S)-2-Acetolactate + CO2 <=> 2 Pyruvate (R00226, EC 2.2.1.6). Catalysed by acetolactate synthase I/II/III large subunit: KUV46_02650, KUV46_09795; acetolactate synthase I/III small subunit: ilvN (KUV46_02645).
  (S)-2-Acetolactate => (R)-2,3-Dihydroxy-3-methylbutanoate. (R)-2,3-Dihydroxy-3-methylbutanoate + NADP+ <=> (S)-2-Acetolactate + NADPH + H+ (R04439, EC 1.1.1.86). Catalysed by ketol-acid reductoisomerase: ilvC (KUV46_02630).
  (R)-2,3-Dihydroxy-3-methylbutanoate => 3-Methyl-2-oxobutanoic acid. (R)-2,3-Dihydroxy-3-methylbutanoate <=> 3-Methyl-2-oxobutanoic acid + H2O (R04441, EC 4.2.1.9). Catalysed by dihydroxy-acid dehydratase: ilvD (KUV46_12595).
  Pantetheine => Pantetheine 4'-phosphate. ATP + Pantetheine <=> ADP + Pantetheine 4'-phosphate (R02971, EC 2.7.1.33). Catalysed by type I pantothenate kinase: KUV46_05250; type III pantothenate kinase: KUV46_13645.
  N-((R)-Pantothenoyl)-L-cysteine => (R)-4'-Phosphopantothenoyl-L-cysteine. ATP + N-((R)-Pantothenoyl)-L-cysteine <=> ADP + (R)-4'-Phosphopantothenoyl-L-cysteine (R04391, EC 2.7.1.33). Catalysed by type I pantothenate kinase: KUV46_05250; type III pantothenate kinase: KUV46_13645.

[Modules complete in this genome]
  Valine/isoleucine biosynthesis, pyruvate => valine / 2-oxobutanoate => isoleucine (M00019)
  Coenzyme A biosynthesis, pantothenate => CoA (M00120)
